Organism: Dioscorea dumetorum
Source: MapMan bin assignment (PLAZA 5.0)

Genes assigned to this bin (1):
- DDU681G0276

MapMan bin: Protein biosynthesis > organelle machinery > plastidial ribosome > large ribosomal subunit proteome > component psRPL5
Identifier: 17.7.2.1.5
Parent bin: Protein biosynthesis > organelle machinery > plastidial ribosome > large ribosomal subunit proteome
